tRNA modification in Slackia heliotrinireducens DSM 20476

Genome GCF_000023885.1 (Actinomycetota); 31 of 67 orthologous groups present.

- DusA, tRNA-dihydrouridine synthase (COG0042; EC 1.3.1.91): SHEL_RS05050 (WP_012798170.1, 341 aa)
  (1) 5,6-dihydrouridine(20) in tRNA + NADP(+) = uridine(20) in tRNA + NADPH + H(+). (2) 5,6-dihydrouridine(20) in tRNA + NAD(+) = uridine(20) in tRNA + NADH + H(+)
- MiaA, tRNA A37 N6-isopentenylltransferase MiaA (COG0324; EC 2.5.1.75): SHEL_RS05280 (WP_012798216.1, 325 aa)
  adenosine(37) in tRNA + dimethylallyl diphosphate = N(6)-dimethylallyladenosine(37) in tRNA + diphosphate
- MiaB, tRNA A37 methylthiotransferase MiaB (COG0621; EC 2.8.4.3): SHEL_RS05065 (WP_012798173.1, 409 aa), SHEL_RS05240 (WP_012798208.1, 446 aa), SHEL_RS05275 (WP_232001631.1, 452 aa)
  N(6)-dimethylallyladenosine(37) in tRNA + (sulfur carrier)-SH + AH2 + 2 S-adenosyl-L-methionine = 2-methylsulfanyl-N(6)-dimethylallyladenosine(37) in tRNA + (sulfur carrier)-H + 5'-deoxyadenosine + L-methionine + A + S-adenosyl-L-homocysteine + 2 H(+)
- TsaB, tRNA A37 threonylcarbamoyladenosine modification protein TsaB (COG1214): SHEL_RS01105 (WP_012797404.1, 781 aa)
- TsaC, tRNA A37 threonylcarbamoyladenosine synthetase subunit TsaC/SUA5/YrdC (COG0009; EC 2.7.7.87): SHEL_RS10595 (WP_012799270.1, 202 aa)
  L-threonine + hydrogencarbonate + ATP = L-threonylcarbamoyladenylate + diphosphate + H2O
- TsaD, tRNA A37 threonylcarbamoyltransferase TsaD (COG0533; EC 2.3.1.234): SHEL_RS01105 (WP_012797404.1, 781 aa)
  L-threonylcarbamoyladenylate + adenosine(37) in tRNA = N(6)-L-threonylcarbamoyladenosine(37) in tRNA + AMP + H(+)
- TsaE, tRNA A37 threonylcarbamoyladenosine biosynthesis protein TsaE (COG0802): SHEL_RS09695 (WP_012799093.1, 152 aa)
- TcdA, tRNA A37 threonylcarbamoyladenosine dehydratase (COG1179): SHEL_RS11640 (WP_012799480.1, 258 aa)
- TrmB, tRNA G46 N7-methylase TrmB (COG0220; EC 2.1.1.33): SHEL_RS03425 (WP_012797864.1, 282 aa)
  guanosine(46) in tRNA + S-adenosyl-L-methionine = N(7)-methylguanosine(46) in tRNA + S-adenosyl-L-homocysteine
- TrmD, tRNA G37 N-methylase TrmD (COG0336; EC 2.1.1.228): SHEL_RS05390 (WP_012798238.1, 246 aa)
  guanosine(37) in tRNA + S-adenosyl-L-methionine = N(1)-methylguanosine(37) in tRNA + S-adenosyl-L-homocysteine + H(+)
- MnmA, tRNA U34 2-thiouridine synthase MnmA/TrmU, contains the PP-loop ATPase domain (COG0482; EC 2.8.1.13): SHEL_RS02350 (WP_012797647.1, 353 aa)
  S-sulfanyl-L-cysteinyl-[protein] + uridine(34) in tRNA + AH2 + ATP = 2-thiouridine(34) in tRNA + L-cysteinyl-[protein] + A + AMP + diphosphate + H(+)
- PcnB, tRNA nucleotidyltransferase/poly(A) polymerase (COG0617; EC 2.7.7.72): SHEL_RS02625 (WP_012797703.1, 454 aa), SHEL_RS04400 (WP_012798047.1, 467 aa)
  a tRNA precursor + 2 CTP + ATP = a tRNA with a 3' CCA end + 3 diphosphate
- QueA, S-adenosylmethionine:tRNA-ribosyltransferase-isomerase (queuine synthetase) (COG0809; EC 2.4.99.17): SHEL_RS03495 (WP_012797878.1, 361 aa)
  7-aminomethyl-7-carbaguanosine(34) in tRNA + S-adenosyl-L-methionine = epoxyqueuosine(34) in tRNA + adenine + L-methionine + 2 H(+)
- QueC, 7-cyano-7-deazaguanine synthase (queuosine biosynthesis) (COG0603; EC 6.3.4.20): SHEL_RS11025 (WP_012799356.1, 235 aa)
  7-carboxy-7-carbaguanine + NH4(+) + 2 ATP = 7-cyano-7-carbaguanine + 2 AMP + 2 diphosphate + 2 H(+)
- QueE, 7-carboxy-7-deazaguanine synthase NrdG/QueE (COG0602; EC:4.3.99.3): SHEL_RS02325 (WP_012797642.1, 179 aa), SHEL_RS14135 (WP_012797523.1, 212 aa)
  6-carboxy-5,6,7,8-tetrahydropterin + H(+) = 7-carboxy-7-carbaguanine + NH4(+)
- QueFC, NADPH-dependent 7-cyano-7-deazaguanine reductase QueF, C-terminal domain (COG0780; EC 1.7.1.13): SHEL_RS11020 (WP_012799355.1, 166 aa)
  7-aminomethyl-7-carbaguanine + 2 NADP(+) = 7-cyano-7-carbaguanine + 2 NADPH + 3 H(+)
- QueG, Epoxyqueuosine reductase QueG (queuosine biosynthesis) (COG1600; EC 1.17.99.6): SHEL_RS02540 (WP_012797686.1, 277 aa)
  epoxyqueuosine(34) in tRNA + AH2 = queuosine(34) in tRNA + A + H2O
- SpoU, tRNA G18 (ribose-2'-O)-methylase SpoU (COG0566; EC 2.1.1.34): SHEL_RS02665 (WP_012797711.1, 286 aa), SHEL_RS09525 (WP_012799062.1, 256 aa)
  guanosine(18) in tRNA + S-adenosyl-L-methionine = 2'-O-methylguanosine(18) in tRNA + S-adenosyl-L-homocysteine + H(+)
- TadA, tRNA(Arg) A34 adenosine deaminase TadA (COG0590; EC 3.5.4.33): SHEL_RS00070 (WP_012797200.1, 172 aa)
  adenosine(34) in tRNA + H2O + H(+) = inosine(34) in tRNA + NH4(+)
- RluF, tRNA(Tyr)-35 pseudouridylate synthase RluF (COG1187): SHEL_RS04720 (WP_012798106.1, 249 aa)
- Tgt, Queuine/archaeosine tRNA-ribosyltransferase (COG0343; EC 2.4.2.29): SHEL_RS03500 (WP_012797879.1, 382 aa)
  7-aminomethyl-7-carbaguanine + guanosine(34) in tRNA = 7-aminomethyl-7-carbaguanosine(34) in tRNA + guanine
- TilS, tRNA(Ile)-lysidine synthase TilS/MesJ or tRNA-C32 2-thiocytidine synthase TtcA (COG0037; EC 6.3.4.19;EC 2.8.1.-): SHEL_RS02645 (WP_012797707.1, 361 aa)
  cytidine(34) in tRNA(Ile2) + L-lysine + ATP = lysidine(34) in tRNA(Ile2) + AMP + diphosphate + H(+)
- Trm4, tRNA-C34 or C48 C5-methylase Trm4/Trm9 (COG0144; EC:2.1.1.229;EC 2.1.1.-): SHEL_RS04855 (WP_012798132.1, 531 aa)
  5-(carboxymethyl)uridine(34) in tRNA + S-adenosyl-L-methionine = 5-(2-methoxy-2-oxoethyl)uridine(34) in tRNA + S-adenosyl-L-homocysteine
- TrmA, tRNA/tmRNA/rRNA uracil-C5-methylase, TrmA/RlmC/RlmD family (COG2265; EC 2.1.1.35;EC 2.1.1.189;EC 2.1.1.190): SHEL_RS02510 (WP_012797680.1, 401 aa), SHEL_RS04485 (WP_012798062.1, 441 aa)
  uridine(54) in tRNA + S-adenosyl-L-methionine = 5-methyluridine(54) in tRNA + S-adenosyl-L-homocysteine + H(+); uridine(747) in 23S rRNA + S-adenosyl-L-methionine = 5-methyluridine(747) in 23S rRNA + S-adenosyl-L-homocysteine + H(+); uridine(1939) in 23S rRNA + S-adenosyl-L-methionine = 5-methyluridine(1939) in 23S rRNA + S-adenosyl-L-homocysteine + H(+)
- TrmFO, Folate-dependent tRNA-U54 methylase TrmFO/GidA (COG1206; EC 2.1.1.74): SHEL_RS05105 (WP_012798181.1, 452 aa)
  (1) uridine(54) in tRNA + (6R)-5,10-methylene-5,6,7,8-tetrahydrofolate + NADH + H(+) = 5-methyluridine(54) in tRNA + (6S)-5,6,7,8-tetrahydrofolate + NAD(+). (2) uridine(54) in tRNA + (6R)-5,10-methylene-5,6,7,8-tetrahydrofolate + NADPH + H(+) = 5-methyluridine(54) in tRNA + (6S)-5,6,7,8-tetrahydrofolate + NADP(+)
- CmoM, tRNA-U34 5-carboxymethoxyuridine methylase CmoM (COG2227; EC:2.1.1.-): SHEL_RS01490 (WP_041422645.1, 195 aa)
- TapT, tRNA-U47 aminocarboxypropyltransferase TapT (COG1187; EC:2.5.1.25): SHEL_RS04720 (WP_012798106.1, 249 aa)
  a uridine in tRNA + S-adenosyl-L-methionine = a 3-[(3S)-3-amino-3-carboxypropyl]uridine in tRNA + S-methyl-5'-thioadenosine + H(+)
- TrmL, tRNA(Leu) C34 or U34 (ribose-2'-O)-methylase TrmL, contains SPOUT domain (COG0219; EC 2.1.1.207): SHEL_RS04700 (WP_012798102.1, 159 aa)
  (1) cytidine(34) in tRNA + S-adenosyl-L-methionine = 2'-O-methylcytidine(34) in tRNA + S-adenosyl-L-homocysteine + H(+). (2) 5-carboxymethylaminomethyluridine(34) in tRNA(Leu) + S-adenosyl-L-methionine = 5-carboxymethylaminomethyl-2'-O-methyluridine(34) in tRNA(Leu) + S-adenosyl-L-homocysteine + H(+)
- Trm14, tRNA-G6 N2-methylase Trm14 (COG0116; EC 2.1.1.256): SHEL_RS00260 (WP_012797237.1, 729 aa)
  guanosine(6) in tRNA + S-adenosyl-L-methionine = N(2)-methylguanosine(6) in tRNA + S-adenosyl-L-homocysteine + H(+)
- TruA, tRNA-U38,U39,U40 pseudouridine synthase TruA (COG0101; EC 5.4.99.12): SHEL_RS10470 (WP_012799246.1, 271 aa)
  uridine(38/39/40) in tRNA = pseudouridine(38/39/40) in tRNA
- TruB, tRNA-U55 pseudouridine synthase TruB (COG0130; EC 5.4.99.25): SHEL_RS04600 (WP_012798084.1, 334 aa)
  uridine(55) in tRNA = pseudouridine(55) in tRNA
Not found in this genome: MiaE (COG4445), Bud32 (COG3642), Pcc1 (COG2892), Trm11 (COG1041), MnmC (COG4121), MnmE (COG0486), MnmG (COG0445), QueD (COG0720), CCA1 (COG1746), Cgi121 (COG1617), Gcd14 (COG2519), Pus10 (COG1258), SEN2 (COG1676), SelU (COG2603), Tan1 (COG1818), Thg1 (COG4021), TiaS (COG1571), TmcA (COG1444), TmcAL (COG1323), Trl1 (COG5324), Trm5 (COG2520), Trm7 (COG0293), TrmJ (COG0565), Dcm (COG0270), CmoB (COG0500), TrmK (COG2384), TrmN6 (COG4123), TrmO (COG1720), TrmR (COG4122), TrmY (COG1901), Trm1 (COG1867), Trm10 (COG2419), TruD (COG0585), Tyw1 (COG0731), Tyw3 (COG1590),  (COG2117)
